# Fatty acid biosynthesis - Luteitalea sp. TBR-22
KEGG pathway lub00061
Organism: Luteitalea sp. TBR-22 (Prokaryotes > Bacteria > Acidobacteriota > Luteitalea)
The steps and any description are KEGG's general ones. This genome's genes are matched to them by orthology.
Class: Metabolism > Lipid metabolism

Fatty acid biosynthesis, elongation (module M00083, complete in this genome)
1) Acetyl-[acyl-carrier protein] + Malonyl-[acyl-carrier protein] => Acetoacetyl-[acp]. Acetyl-[acyl-carrier protein] + Malonyl-[acyl-carrier protein] <=> Acetoacetyl-[acp] + CO2 + Acyl-carrier protein (R04355, EC 2.3.1.179). Catalysed by 3-oxoacyl-[acyl-carrier-protein] synthase II: TBR22_A21130, TBR22_A30640, TBR22_A33440, fabF-1 (TBR22_A45120), TBR22_A45190.
2) Acetoacetyl-[acp] <=> (3R)-3-Hydroxybutanoyl-[acyl-carrier protein]. (3R)-3-Hydroxybutanoyl-[acyl-carrier protein] + NADP+ <=> Acetoacetyl-[acp] + NADPH + H+ (R04533, EC 1.1.1.100). Catalysed by 3-oxoacyl-[acyl-carrier protein] reductase: TBR22_A03910, fabG (TBR22_A24110), TBR22_A29810, TBR22_A32440, TBR22_A33460, TBR22_A45180.
3) (3R)-3-Hydroxybutanoyl-[acyl-carrier protein] <=> But-2-enoyl-[acyl-carrier protein]. (3R)-3-Hydroxybutanoyl-[acyl-carrier protein] <=> But-2-enoyl-[acyl-carrier protein] + H2O (R04428, EC 4.2.1.59). Catalysed by 3-hydroxyacyl-[acyl-carrier-protein] dehydratase: fabZ_1 (TBR22_A45270), fabZ_2 (TBR22_A53270).
4) But-2-enoyl-[acyl-carrier protein] <=> Butyryl-[acp]. Butyryl-[acp] + NAD+ <=> But-2-enoyl-[acyl-carrier protein] + NADH + H+ (R04429, EC 1.3.1.9). Catalysed by enoyl-[acyl-carrier protein] reductase I: TBR22_A07990. Alternatively: Butyryl-[acp] + NADP+ <=> But-2-enoyl-[acyl-carrier protein] + NADPH + H+ (R04430, EC 1.3.1.10). Catalysed by enoyl-[acyl-carrier protein] reductase I: TBR22_A07990.
5) Butyryl-[acp] + Malonyl-[acyl-carrier protein] => 3-Oxohexanoyl-[acp]. Butyryl-[acp] + Malonyl-[acyl-carrier protein] <=> 3-Oxohexanoyl-[acp] + CO2 + Acyl-carrier protein (R04952, EC 2.3.1.179). Catalysed by 3-oxoacyl-[acyl-carrier-protein] synthase II: TBR22_A21130, TBR22_A30640, TBR22_A33440, fabF-1, TBR22_A45190.
6) 3-Oxohexanoyl-[acp] <=> (3R)-3-Hydroxyhexanoyl-[acyl-carrier protein]. (3R)-3-Hydroxyhexanoyl-[acyl-carrier protein] + NADP+ <=> 3-Oxohexanoyl-[acp] + NADPH + H+ (R04953, EC 1.1.1.100). Catalysed by 3-oxoacyl-[acyl-carrier protein] reductase: TBR22_A03910, fabG, TBR22_A29810, TBR22_A32440, TBR22_A33460, TBR22_A45180.
7) (3R)-3-Hydroxyhexanoyl-[acyl-carrier protein] <=> trans-Hex-2-enoyl-[acp]. (3R)-3-Hydroxyhexanoyl-[acyl-carrier protein] <=> trans-Hex-2-enoyl-[acp] + H2O (R04954, EC 4.2.1.59). Catalysed by 3-hydroxyacyl-[acyl-carrier-protein] dehydratase: fabZ_1, fabZ_2.
8) trans-Hex-2-enoyl-[acp] <=> Hexanoyl-[acp]. Hexanoyl-[acp] + NAD+ <=> trans-Hex-2-enoyl-[acp] + NADH + H+ (R04955, EC 1.3.1.9). Catalysed by enoyl-[acyl-carrier protein] reductase I: TBR22_A07990. Alternatively: Hexanoyl-[acp] + NADP+ <=> trans-Hex-2-enoyl-[acp] + NADPH + H+ (R04956, EC 1.3.1.10). Catalysed by enoyl-[acyl-carrier protein] reductase I: TBR22_A07990.
9) Hexanoyl-[acp] + Malonyl-[acyl-carrier protein] => 3-Oxooctanoyl-[acp]. Hexanoyl-[acp] + Malonyl-[acyl-carrier protein] <=> 3-Oxooctanoyl-[acp] + CO2 + Acyl-carrier protein (R04957, EC 2.3.1.179). Catalysed by 3-oxoacyl-[acyl-carrier-protein] synthase II: TBR22_A21130, TBR22_A30640, TBR22_A33440, fabF-1, TBR22_A45190.
10) 3-Oxooctanoyl-[acp] <=> (3R)-3-Hydroxyoctanoyl-[acyl-carrier protein]. (3R)-3-Hydroxyoctanoyl-[acyl-carrier protein] + NADP+ <=> 3-Oxooctanoyl-[acp] + NADPH + H+ (R04536, EC 1.1.1.100). Catalysed by 3-oxoacyl-[acyl-carrier protein] reductase: TBR22_A03910, fabG, TBR22_A29810, TBR22_A32440, TBR22_A33460, TBR22_A45180.
11) (3R)-3-Hydroxyoctanoyl-[acyl-carrier protein] <=> trans-Oct-2-enoyl-[acp]. (3R)-3-Hydroxyoctanoyl-[acyl-carrier protein] <=> trans-Oct-2-enoyl-[acp] + H2O (R04537, EC 4.2.1.59). Catalysed by 3-hydroxyacyl-[acyl-carrier-protein] dehydratase: fabZ_1, fabZ_2.
12) trans-Oct-2-enoyl-[acp] <=> Octanoyl-[acp]. Octanoyl-[acp] + NAD+ <=> trans-Oct-2-enoyl-[acp] + NADH + H+ (R04958, EC 1.3.1.9). Catalysed by enoyl-[acyl-carrier protein] reductase I: TBR22_A07990. Alternatively: Octanoyl-[acp] + NADP+ <=> trans-Oct-2-enoyl-[acp] + NADPH + H+ (R04959, EC 1.3.1.10). Catalysed by enoyl-[acyl-carrier protein] reductase I: TBR22_A07990.
13) Octanoyl-[acp] + Malonyl-[acyl-carrier protein] => 3-Oxodecanoyl-[acp]. Octanoyl-[acp] + Malonyl-[acyl-carrier protein] <=> 3-Oxodecanoyl-[acp] + CO2 + Acyl-carrier protein (R04960, EC 2.3.1.179). Catalysed by 3-oxoacyl-[acyl-carrier-protein] synthase II: TBR22_A21130, TBR22_A30640, TBR22_A33440, fabF-1, TBR22_A45190.
14) 3-Oxodecanoyl-[acp] <=> (3R)-3-Hydroxydecanoyl-[acyl-carrier protein]. (3R)-3-Hydroxydecanoyl-[acyl-carrier protein] + NADP+ <=> 3-Oxodecanoyl-[acp] + NADPH (R04534, EC 1.1.1.100). Catalysed by 3-oxoacyl-[acyl-carrier protein] reductase: TBR22_A03910, fabG, TBR22_A29810, TBR22_A32440, TBR22_A33460, TBR22_A45180.
15) (3R)-3-Hydroxydecanoyl-[acyl-carrier protein] <=> trans-Dec-2-enoyl-[acp]. (3R)-3-Hydroxydecanoyl-[acyl-carrier protein] <=> trans-Dec-2-enoyl-[acp] + H2O (R04535, EC 4.2.1.59). Catalysed by 3-hydroxyacyl-[acyl-carrier-protein] dehydratase: fabZ_1, fabZ_2.
16) trans-Dec-2-enoyl-[acp] <=> Decanoyl-[acp]. Decanoyl-[acp] + NAD+ <=> trans-Dec-2-enoyl-[acp] + NADH + H+ (R04961, EC 1.3.1.9). Catalysed by enoyl-[acyl-carrier protein] reductase I: TBR22_A07990. Alternatively: Decanoyl-[acp] + NADP+ <=> trans-Dec-2-enoyl-[acp] + NADPH + H+ (R04962, EC 1.3.1.10). Catalysed by enoyl-[acyl-carrier protein] reductase I: TBR22_A07990.
17) Decanoyl-[acp] + Malonyl-[acyl-carrier protein] => 3-Oxododecanoyl-[acp]. Decanoyl-[acp] + Malonyl-[acyl-carrier protein] <=> 3-Oxododecanoyl-[acp] + CO2 + Acyl-carrier protein (R04963, EC 2.3.1.179). Catalysed by 3-oxoacyl-[acyl-carrier-protein] synthase II: TBR22_A21130, TBR22_A30640, TBR22_A33440, fabF-1, TBR22_A45190.
18) 3-Oxododecanoyl-[acp] <=> (3R)-3-Hydroxydodecanoyl-[acyl-carrier protein]. (3R)-3-Hydroxydodecanoyl-[acyl-carrier protein] + NADP+ <=> 3-Oxododecanoyl-[acp] + NADPH + H+ (R04964, EC 1.1.1.100). Catalysed by 3-oxoacyl-[acyl-carrier protein] reductase: TBR22_A03910, fabG, TBR22_A29810, TBR22_A32440, TBR22_A33460, TBR22_A45180.
19) (3R)-3-Hydroxydodecanoyl-[acyl-carrier protein] <=> trans-Dodec-2-enoyl-[acp]. (3R)-3-Hydroxydodecanoyl-[acyl-carrier protein] <=> trans-Dodec-2-enoyl-[acp] + H2O (R04965, EC 4.2.1.59). Catalysed by 3-hydroxyacyl-[acyl-carrier-protein] dehydratase: fabZ_1, fabZ_2.
20) trans-Dodec-2-enoyl-[acp] <=> Dodecanoyl-[acyl-carrier protein]. Dodecanoyl-[acyl-carrier protein] + NAD+ <=> trans-Dodec-2-enoyl-[acp] + NADH + H+ (R04724, EC 1.3.1.9). Catalysed by enoyl-[acyl-carrier protein] reductase I: TBR22_A07990. Alternatively: Dodecanoyl-[acyl-carrier protein] + NADP+ <=> trans-Dodec-2-enoyl-[acp] + NADPH + H+ (R04725, EC 1.3.1.10). Catalysed by enoyl-[acyl-carrier protein] reductase I: TBR22_A07990.
21) Dodecanoyl-[acyl-carrier protein] + Malonyl-[acyl-carrier protein] => 3-Oxotetradecanoyl-[acp]. Dodecanoyl-[acyl-carrier protein] + Malonyl-[acyl-carrier protein] <=> 3-Oxotetradecanoyl-[acp] + CO2 + Acyl-carrier protein (R04726, EC 2.3.1.179). Catalysed by 3-oxoacyl-[acyl-carrier-protein] synthase II: TBR22_A21130, TBR22_A30640, TBR22_A33440, fabF-1, TBR22_A45190.
22) 3-Oxotetradecanoyl-[acp] <=> (3R)-3-Hydroxytetradecanoyl-[acyl-carrier protein]. (3R)-3-Hydroxytetradecanoyl-[acyl-carrier protein] + NADP+ <=> 3-Oxotetradecanoyl-[acp] + NADPH + H+ (R04566, EC 1.1.1.100). Catalysed by 3-oxoacyl-[acyl-carrier protein] reductase: TBR22_A03910, fabG, TBR22_A29810, TBR22_A32440, TBR22_A33460, TBR22_A45180.
23) (3R)-3-Hydroxytetradecanoyl-[acyl-carrier protein] <=> trans-Tetradec-2-enoyl-[acp]. (3R)-3-Hydroxytetradecanoyl-[acyl-carrier protein] <=> trans-Tetradec-2-enoyl-[acp] + H2O (R04568, EC 4.2.1.59). Catalysed by 3-hydroxyacyl-[acyl-carrier-protein] dehydratase: fabZ_1, fabZ_2.
24) trans-Tetradec-2-enoyl-[acp] <=> Tetradecanoyl-[acp]. Tetradecanoyl-[acp] + NAD+ <=> trans-Tetradec-2-enoyl-[acp] + NADH + H+ (R04966, EC 1.3.1.9). Catalysed by enoyl-[acyl-carrier protein] reductase I: TBR22_A07990. Alternatively: Tetradecanoyl-[acp] + NADP+ <=> trans-Tetradec-2-enoyl-[acp] + NADPH + H+ (R04967, EC 1.3.1.10). Catalysed by enoyl-[acyl-carrier protein] reductase I: TBR22_A07990.
25) Tetradecanoyl-[acp] + Malonyl-[acyl-carrier protein] => 3-Oxohexadecanoyl-[acp]. Tetradecanoyl-[acp] + Malonyl-[acyl-carrier protein] <=> 3-Oxohexadecanoyl-[acp] + CO2 + Acyl-carrier protein (R04968, EC 2.3.1.179). Catalysed by 3-oxoacyl-[acyl-carrier-protein] synthase II: TBR22_A21130, TBR22_A30640, TBR22_A33440, fabF-1, TBR22_A45190.
26) 3-Oxohexadecanoyl-[acp] <=> (3R)-3-Hydroxypalmitoyl-[acyl-carrier protein]. (3R)-3-Hydroxypalmitoyl-[acyl-carrier protein] + NADP+ <=> 3-Oxohexadecanoyl-[acp] + NADPH + H+ (R04543, EC 1.1.1.100). Catalysed by 3-oxoacyl-[acyl-carrier protein] reductase: TBR22_A03910, fabG, TBR22_A29810, TBR22_A32440, TBR22_A33460, TBR22_A45180.
27) (3R)-3-Hydroxypalmitoyl-[acyl-carrier protein] <=> trans-Hexadec-2-enoyl-[acp]. (3R)-3-Hydroxypalmitoyl-[acyl-carrier protein] <=> trans-Hexadec-2-enoyl-[acp] + H2O (R04544, EC 4.2.1.59). Catalysed by 3-hydroxyacyl-[acyl-carrier-protein] dehydratase: fabZ_1, fabZ_2.
28) trans-Hexadec-2-enoyl-[acp] <=> Hexadecanoyl-[acp]. Hexadecanoyl-[acp] + NAD+ <=> trans-Hexadec-2-enoyl-[acp] + NADH + H+ (R04969, EC 1.3.1.9). Catalysed by enoyl-[acyl-carrier protein] reductase I: TBR22_A07990. Alternatively: Hexadecanoyl-[acp] + NADP+ <=> trans-Hexadec-2-enoyl-[acp] + NADPH + H+ (R04970, EC 1.3.1.10). Catalysed by enoyl-[acyl-carrier protein] reductase I: TBR22_A07990.

Fatty acid biosynthesis, initiation (module M00082, complete in this genome)
1) Acetyl-CoA <=> Malonyl-CoA. ATP + Acetyl-CoA + HCO3- <=> ADP + Orthophosphate + Malonyl-CoA (R00742, EC 6.4.1.2). Catalysed by acetyl-CoA carboxylase, biotin carboxylase subunit: TBR22_A30780, TBR22_A44280; acetyl-CoA carboxylase carboxyl transferase subunit alpha: accA (TBR22_A26230); acetyl-CoA carboxylase carboxyl transferase subunit beta: accD (TBR22_A48250); acetyl-CoA carboxylase biotin carboxyl carrier protein: TBR22_A30790.
2) Malonyl-CoA => Malonyl-[acyl-carrier protein]. Malonyl-CoA + Acyl-carrier protein <=> CoA + Malonyl-[acyl-carrier protein] (R01626, EC 2.3.1.39). Catalysed by [acyl-carrier-protein] S-malonyltransferase: fabD-2 (TBR22_A33470).
3) From the substrate of step 1: Acetyl-CoA => Acetyl-[acyl-carrier protein]. Reaction R01624. No gene is listed for this step.
4) Acetyl-[acyl-carrier protein] + Malonyl-[acyl-carrier protein] => Acetoacetyl-[acp]. Reaction R04355 (TBR22_A21130, TBR22_A30640, TBR22_A33440, fabF-1, TBR22_A45190), as in step 1 of module M00083.
- Alternative to steps 3-4: Acetyl-CoA + Malonyl-[acyl-carrier protein] => Acetoacetyl-[acp]. Acetyl-CoA + Malonyl-[acyl-carrier protein] <=> Acetoacetyl-[acp] + CoA + CO2 (R10707, EC 2.3.1.180). Catalysed by 3-oxoacyl-[acyl-carrier-protein] synthase III: fabH_1 (TBR22_A01750), fabH_2 (TBR22_A05550).

Further reactions
- Hexadecanoic acid => Palmitoyl-CoA. ATP + Hexadecanoic acid + CoA <=> AMP + Palmitoyl-CoA + Diphosphate (R01280, EC 6.2.1.3). Catalysed by long-chain-fatty-acid---CoA ligase: TBR22_A21000, TBR22_A24070, TBR22_A45280, TBR22_A45470.
- Acyl-[acyl-carrier protein] + Malonyl-[acyl-carrier protein] => 3-Oxoacyl-[acyl-carrier protein]. Acyl-[acyl-carrier protein] + Malonyl-[acyl-carrier protein] <=> 3-Oxoacyl-[acyl-carrier protein] + CO2 + Acyl-carrier protein (R02768, EC 2.3.1.179). Catalysed by 3-oxoacyl-[acyl-carrier-protein] synthase II: TBR22_A21130, TBR22_A30640, TBR22_A33440, fabF-1, TBR22_A45190.
- 3-Oxoacyl-[acyl-carrier protein] <=> (3R)-3-Hydroxyacyl-[acyl-carrier protein]. (3R)-3-Hydroxyacyl-[acyl-carrier protein] + NADP+ <=> 3-Oxoacyl-[acyl-carrier protein] + NADPH + H+ (R02767, EC 1.1.1.100). Catalysed by 3-oxoacyl-[acyl-carrier protein] reductase: TBR22_A03910, fabG, TBR22_A29810, TBR22_A32440, TBR22_A33460, TBR22_A45180.
- (3R)-3-Hydroxyacyl-[acyl-carrier protein] <=> trans-2,3-Dehydroacyl-[acyl-carrier protein]. (3R)-3-Hydroxyacyl-[acyl-carrier protein] <=> trans-2,3-Dehydroacyl-[acyl-carrier protein] + H2O (R10208, EC 4.2.1.59). Catalysed by 3-hydroxyacyl-[acyl-carrier-protein] dehydratase: fabZ_1, fabZ_2.
- trans-2,3-Dehydroacyl-[acyl-carrier protein] <=> Acyl-[acyl-carrier protein]. Acyl-[acyl-carrier protein] + NAD+ <=> trans-2,3-Dehydroacyl-[acyl-carrier protein] + NADH + H+ (R01403, EC 1.3.1.9). Catalysed by enoyl-[acyl-carrier protein] reductase I: TBR22_A07990.
- trans-2,3-Dehydroacyl-[acyl-carrier protein] <=> Acyl-[acyl-carrier protein]. Acyl-[acyl-carrier protein] + NADP+ <=> trans-2,3-Dehydroacyl-[acyl-carrier protein] + NADPH + H+ (R01404, EC 1.3.1.10). Catalysed by enoyl-[acyl-carrier protein] reductase I: TBR22_A07990.
- Hexadecanoyl-[acp] + Malonyl-[acyl-carrier protein] => 3-Oxostearoyl-[acp]. Hexadecanoyl-[acp] + Malonyl-[acyl-carrier protein] <=> 3-Oxostearoyl-[acp] + Acyl-carrier protein + CO2 (R07762, EC 2.3.1.179). Catalysed by 3-oxoacyl-[acyl-carrier-protein] synthase II: TBR22_A21130, TBR22_A30640, TBR22_A33440, fabF-1, TBR22_A45190.
- 3-Oxostearoyl-[acp] <=> (3R)-3-Hydroxyoctadecanoyl-[acyl-carrier protein]. 3-Oxostearoyl-[acp] + NADPH + H+ <=> (3R)-3-Hydroxyoctadecanoyl-[acyl-carrier protein] + NADP+ (R07763, EC 1.1.1.100). Catalysed by 3-oxoacyl-[acyl-carrier protein] reductase: TBR22_A03910, fabG, TBR22_A29810, TBR22_A32440, TBR22_A33460, TBR22_A45180.
- (3R)-3-Hydroxyoctadecanoyl-[acyl-carrier protein] <=> (2E)-Octadecenoyl-[acp]. (3R)-3-Hydroxyoctadecanoyl-[acyl-carrier protein] <=> (2E)-Octadecenoyl-[acp] + H2O (R07764, EC 2.3.1.-, 4.2.1.-). Catalysed by 3-hydroxyacyl-[acyl-carrier-protein] dehydratase: fabZ_1, fabZ_2.
- (2E)-Octadecenoyl-[acp] <=> Octadecanoyl-[acyl-carrier protein]. (2E)-Octadecenoyl-[acp] + NADH + H+ <=> Octadecanoyl-[acyl-carrier protein] + NAD+ (R07765, EC 1.3.1.9). Catalysed by enoyl-[acyl-carrier protein] reductase I: TBR22_A07990.
- Long-chain fatty acid => Long-chain acyl-CoA. ATP + Long-chain fatty acid + CoA <=> AMP + Diphosphate + Long-chain acyl-CoA (R00390, EC 6.2.1.3). Catalysed by long-chain-fatty-acid---CoA ligase: TBR22_A21000, TBR22_A24070, TBR22_A45280, TBR22_A45470.

Other genes on the map
- TBR22_A06610: hypothetical protein [K02078]
- TBR22_A24100: hypothetical protein [K02078]
- acpP (TBR22_A33450): acyl carrier protein [K02078]
- acpP-1 (TBR22_A45170): acyl carrier protein [K02078]

Modules complete in this genome
- beta-Oxidation, acyl-CoA synthesis (M00086)
- Fatty acid biosynthesis, initiation (M00082)
- Fatty acid biosynthesis, elongation (M00083)
